Organism: Callithrix jacchus

Ligands in cell-cell communication lists:
ENSCJAG00000018017: listed by ConnectomeDB2025; inferred from the human pair; PMID 10438490, 12695525, 15001692, 15068617, 15520004, 7681836, 8349705
GAST: listed by ConnectomeDB2025; inferred from the human pair; PMID 7681836, 8349705

Receptor: CCKBR